Oxidative phosphorylation in Caballeronia mineralivorans PML1(12)

Class: Energy metabolism. Proteins placed by automatic annotation (unreviewed entries).

Member: cytochrome-c oxidase (EC 7.1.1.9). Genes: EOS_28655 (A0A0J1CQ01), EOS_06075 (A0A0J1D333)
  4 Fe(II)-[cytochrome c] + O2 + 8 H(+)(in) = 4 Fe(III)-[cytochrome c] + 2 H2O + 4 H(+)(out) [RHEA:11436]
